# Cytoskeleton organisation > microfilament network > myosin microfilament-based motor protein activities > myosin receptor (MyoB)

Organism: Eragrostis curvula
Source: MapMan bin assignment (PLAZA 5.0)

Genes assigned to this bin (4):
EJB05_04017, EJB05_04936, EJB05_07269, EJB05_07919

Identifier: 20.2.4.3
Parent bin: Cytoskeleton organisation > microfilament network > myosin microfilament-based motor protein activities
